Siroheme biosynthesis in Lepidopterella palustris CBS 459.81

Class: Porphyrin-containing compound metabolism. Proteins placed by automatic annotation (unreviewed entries).

Sub-pathway: sirohydrochlorin from precorrin-2
Step 1 of 1: precorrin-2 dehydrogenase (EC 1.3.1.76). Genes: K432DRAFT_432329 (A0A8E2EI96)
  precorrin-2 + NAD(+) = sirohydrochlorin + NADH + 2 H(+) [RHEA:15613]
